# Carbapenem biosynthesis - Methylobacillus flagellatus
KEGG pathway mfa00332
Organism: Methylobacillus flagellatus (Prokaryotes > Bacteria > Betaproteobacteria > Methylobacillus)
Derived from the reference map by orthology, which does not show that the pathway is active here.
Class: Metabolism > Biosynthesis of other secondary metabolites

Reactions:
L-Glutamate => L-Glutamyl 5-phosphate. ATP + L-Glutamate <=> ADP + L-Glutamyl 5-phosphate (R00239, EC 2.7.2.11). Catalysed by glutamate 5-kinase: Mfla_2216.
L-Glutamyl 5-phosphate => L-Glutamate 5-semialdehyde. L-Glutamate 5-semialdehyde + Orthophosphate + NADP+ <=> L-Glutamyl 5-phosphate + NADPH + H+ (R03313, EC 1.2.1.41). Catalysed by glutamate-5-semialdehyde dehydrogenase: Mfla_2158.
